Organism: Flavobacterium johnsoniae UW101. Proteins placed by automatic annotation (unreviewed entries).

Member: tRNA-guanosine(34) preQ1 transglycosylase (EC 2.4.2.29). Genes: tgt (Fjoh_0045, A5FNZ0)
  7-aminomethyl-7-carbaguanine + guanosine(34) in tRNA = 7-aminomethyl-7-carbaguanosine(34) in tRNA + guanine [RHEA:24104]
Member: epoxyqueuosine reductase (EC 1.17.99.6). Genes: queG (Fjoh_1644, A5FJE7)
  epoxyqueuosine(34) in tRNA + AH2 = queuosine(34) in tRNA + A + H2O [RHEA:32159]

Pathway: tRNA-queuosine biosynthesis (trna modification) in Flavobacterium johnsoniae UW101.
